# Bacterial secretion system - Marinobacter alkaliphilus
KEGG pathway mall03070
Organism: Marinobacter alkaliphilus (Prokaryotes > Bacteria > other Gammaproteobacteria > Marinobacter)
Genes are placed on KEGG's reference pathway by orthology. The organism may not use every step.
Class: Environmental Information Processing > Membrane transport

Genes:
- PBN92_03560: TolC family outer membrane protein [K12340]
- PBN92_05550: TolC family protein [K12340]
- gspD (PBN92_06405): type II secretion system secretin GspD [K02453]
- PBN92_06400: general secretion pathway protein GspC [K02452]
- PBN92_10525: general secretion pathway protein GspC [K02452]
- gspF (PBN92_10515): type II secretion system inner membrane protein GspF [K02455]
- gspG (PBN92_10510): type II secretion system major pseudopilin GspG [K02456]
- gspH (PBN92_10505): type II secretion system minor pseudopilin GspH [K02457]
- gspI (PBN92_10500): type II secretion system minor pseudopilin GspI [K02458]
- gspJ (PBN92_10495): type II secretion system minor pseudopilin GspJ [K02459]
- gspK (PBN92_10490): type II secretion system minor pseudopilin GspK [K02460]
- gspL (PBN92_10485): type II secretion system protein GspL [K02461]
- PBN92_10480: type II secretion system protein M [K02462]
- gspE (PBN92_10520): type II secretion system ATPase GspE [K02454; EC 7.4.2.8]
- PBN92_12080: GspE/PulE family protein [K02454; EC 7.4.2.8]
- secD (PBN92_11035): protein translocase subunit SecD [K03072]
- secD (PBN92_01985): protein translocase subunit SecD [K12257]
- secD (PBN92_07870): protein translocase subunit SecD [K12257]
- secF (PBN92_11030): protein translocase subunit SecF [K03074]
- secE (PBN92_03040): preprotein translocase subunit SecE [K03073]
- secG (PBN92_16805): preprotein translocase subunit SecG [K03075]
- secY (PBN92_03205): preprotein translocase subunit SecY [K03076]
- yajC (PBN92_11040): preprotein translocase subunit YajC [K03210]
- yidC (PBN92_19795): membrane protein insertase YidC [K03217]
- secA (PBN92_04170): preprotein translocase subunit SecA [K03070; EC 7.4.2.8]
- ftsY (PBN92_18940): signal recognition particle-docking protein FtsY [K03110]
- secB (PBN92_16265): protein-export chaperone SecB [K03071]
- ffh (PBN92_04800): signal recognition particle protein [K03106; EC 3.6.5.4]
- tatA (PBN92_17245): Sec-independent protein translocase subunit TatA [K03116]
- tatB (PBN92_17250): Sec-independent protein translocase protein TatB [K03117]
- tatC (PBN92_17255): twin-arginine translocase subunit TatC [K03118]
- tssI (PBN92_05455): type VI secretion system tip protein TssI/VgrG [K11904]
- tssI (PBN92_12825): type VI secretion system tip protein TssI/VgrG [K11904]
- tssI (PBN92_17375): type VI secretion system tip protein TssI/VgrG [K11904]
- tssI (PBN92_18805): type VI secretion system tip protein TssI/VgrG [K11904]
- PBN92_00845: Hcp family type VI secretion system effector [K11903]
- tssJ (PBN92_18845): type VI secretion system lipoprotein TssJ [K11906]
- tssM (PBN92_18810): type VI secretion system membrane subunit TssM [K11891]
- icmH (PBN92_18835): type IVB secretion system protein IcmH/DotU [K11892]
- tssH (PBN92_18830): type VI secretion system ATPase TssH [K11907]
